Target: Gal3st1
Organism: Mus musculus (translated from human by orthology)
Evidence: text mining, prediction, high-throughput screens or automatic expansion of pathway diagrams; not curated as such by hand
Identifier: Q9JHE4
Protein name: Galactosylceramide sulfotransferase

Text-mined or predicted regulation:
- Transcription factors without a cited paper, each regulates transcription of Gal3st1: Ctcf, Hnf4a [PAZAR, DoRothEA confidence D]